Lipid metabolism > sphingolipid biosynthesis > delta-4 sphingolipid desaturase (DSD)
Triticum dicoccoides, MapMan bin assignment (PLAZA 5.0)

Identifier: 5.4.5
Parent bin: Lipid metabolism > sphingolipid biosynthesis

Genes assigned to this bin (2):
- LOC119355776 (sphingolipid delta(4)-desaturase DES1-like)
- LOC119364917 (sphingolipid delta(4)-desaturase DES1-like)
